Organism: Lotus japonicus
Source: MapMan bin assignment (MapMan store resource 543)

Genes assigned to this bin (3):
- lotjagi2g1v0383400
- lotjagi3g1v0239300
- lotjagi5g1v0350300

MapMan bin: Protein modification > methylation > isoprenylcysteine O-carboxy-methyltransferase
Identifier: 18.10.4
Parent bin: Protein modification > methylation
